Pathway: Hematopoietic cell lineage - Dipodomys ordii (Ord's kangaroo rat)
KEGG pathway dord04640
Organism: Dipodomys ordii (Ord's kangaroo rat) (Eukaryotes > Animals > Mammals > Rodents)
Derived from the reference map by orthology, which does not show that the pathway is active here.
Class: Organismal Systems > Immune system

Genes
  Dntt (105986669): DNA nucleotidylexotransferase isoform X1 [K00977; EC 2.7.7.31]
  Cd38 (105980338): ADP-ribosyl cyclase/cyclic ADP-ribose hydrolase 1 [K01242; EC 3.2.2.6, 2.4.99.20]
  Mme (105985621): neprilysin [K01389; EC 3.4.24.11]
  Tnf (105997009): tumor necrosis factor isoform X1 [K03156]
  Cd55 (105986434): decay accelerating factor [K04006]
  Cd59 (105988137): CD59 antigen [K04008]
  105993876: CD59 antigen [K04008]
  Cr2 (105986437): complement receptor type 2 [K04012]
  Il1a (105988223): interleukin-1 alpha [K04383]
  Il1r1 (105988260): interleukin-1 receptor type 1 isoform X1 [K04386]
  Il1r2 (105988217): interleukin-1 receptor type 2 isoform X1 [K04387]
  Cd14 (105988656): monocyte differentiation antigen CD14 isoform X1 [K04391]
  Il1b (105988300): interleukin-1 beta [K04519]
  Il3 (105998923): interleukin 3 [K04736]
  Il6r (105984760): interleukin-6 receptor subunit alpha [K05055]
  Il11ra (105993362): interleukin 11 receptor alpha [K05056]
  Csf3r (105999115): granulocyte colony-stimulating factor receptor [K05061]
  106001744: granulocyte-macrophage colony-stimulating factor receptor alpha [K05066]
  Il5ra (105981263): interleukin 5 receptor alpha [K05067]
  Il2ra (105980358): interleukin-2 receptor subunit alpha [K05068]
  Il4r (105981826): interleukin-4 receptor subunit alpha [K05071]
  Il7r (105987365): interleukin 7 receptor [K05072]
  Il9r (105981952): interleukin 9 receptor [K05073]
  Epor (105999094): erythropoietin receptor [K05079]
  Csf1r (105992611): macrophage colony-stimulating factor 1 receptor [K05090; EC 2.7.10.1]
  Kit (105980320): mast/stem cell growth factor receptor Kit isoform X1 [K05091; EC 2.7.10.1]
  Flt3 (105993900): receptor-type tyrosine-protein kinase FLT3 [K05092; EC 2.7.10.1]
  Il6 (105991375): interleukin-6 [K05405]
  Il11 (105999528): interleukin 11 [K05417]
  Csf3 (106003062): granulocyte colony-stimulating factor [K05423]
  Csf2 (105998946): granulocyte-macrophage colony-stimulating factor [K05427]
  Il5 (105998944): interleukin 5 [K05428]
  Il4 (105996721): interleukin-4 [K05430]
  Il7 (105994808): interleukin 7 [K05431]
  Epo (105997322): erythropoietin [K05437]
  Csf1 (105997488): macrophage colony-stimulating factor 1 [K05453]
  Flt3lg (106002274): fms-related tyrosine kinase 3 ligand isoform X1 [K05454]
  Kitlg (105987557): kit ligand [K05461]
  Cd44 (105988115): CD44 antigen isoform X1 [K06256]
  Cd36 (105992945): CD36 antigen [K06259]
  Gp5 (105987964): platelet glycoprotein V [K06260]
  Gp1ba (105983299): platelet glycoprotein Ib alpha chain [K06261]
  Gp1bb (105997197): platelet glycoprotein Ib beta chain [K06262]
  Gp9 (105997801): platelet glycoprotein IX [K06263]
  105996396: T-cell surface glycoprotein CD1b-like [K06448]
  Cd2 (105991847): T-cell surface glycoprotein CD2 [K06449]
  Cd3d (105980551): T-cell surface glycoprotein CD3 delta chain [K06450]
  Cd3e (105980885): T-cell surface glycoprotein CD3 epsilon chain [K06451]
  Cd3g (105980669): T-cell surface glycoprotein CD3 gamma chain [K06452]
  Cd4 (105991025): T-cell surface glycoprotein CD4 [K06454]
  Cd5 (105995250): T-cell surface glycoprotein CD5 [K06455]
  Cd7 (105998394): T-cell surface glycoprotein CD7 [K06457]
  Cd8a (106000277): T-cell surface glycoprotein CD8 alpha chain [K06458]
  Cd8b (106000265): T-cell surface glycoprotein CD8 beta chain [K06459]
  Cd9 (105991091): CD9 antigen [K06460]
  Itgam (105982150): integrin alpha M [K06461]
  Cd19 (105982185): B-lymphocyte antigen CD19 [K06465]
  Ms4a1 (105995542): B-lymphocyte antigen CD20 [K06466]
  Cd22 (105993076): CD22 antigen [K06467]
  Fcer2 (105998787): low affinity immunoglobulin epsilon Fc receptor [K06468]
  Cd24 (105988201): CD24 antigen [K06469]
  Cd34 (105986369): CD34 antigen [K06474]
  Cd37 (105994390): CD37 antigen [K06475]
  Itga2b (105997503): integrin alpha-IIb [K06476]
  Itga1 (105987296): integrin alpha-1 [K06480]
  Itga2 (105987295): integrin alpha-2 [K06481]
  Itga3 (106003202): integrin alpha-3 [K06482]
  Itga4 (105995125): integrin alpha-4 [K06483]
  Itga5 (105997953): integrin alpha-5 [K06484]
  Itga6 (105994005): integrin alpha-6 [K06485]
  Itgb3 (105998521): integrin beta-3 [K06493]
  105984812: high affinity immunoglobulin gamma Fc receptor I [K06498]
  Tfrc (105987976): transferrin receptor [K06503]
  Gypa (105995694): glycophorin A [K06575]
  105999831: HLA class II histocompatibility antigen, DM alpha chain [K06752]
  105999834: HLA class II histocompatibility antigen, DR beta 4 chain-like isoform X1 [K06752]
  105999835: HLA class II histocompatibility antigen, DRB1-12 beta chain-like [K06752]
  105999836: H-2 class II histocompatibility antigen, E-S beta chain-like isoform X1 [K06752]
  105999837: HLA class II histocompatibility antigen, DRB1-10 beta chain-like [K06752]
  105999872: HLA class II histocompatibility antigen, DR alpha chain [K06752]
  105999877: HLA class II histocompatibility antigen, DP beta 1 chain isoform X1 [K06752]
  105999881: HLA class II histocompatibility antigen, DP alpha 1 chain [K06752]
  105999888: HLA class II histocompatibility antigen, DM beta chain [K06752]
  105999890: HLA class II histocompatibility antigen, DO alpha chain [K06752]
  106001844: H-2 class II histocompatibility antigen, E-S beta chain-like [K06752]
  106002959: HLA class II histocompatibility antigen, DRB1-11 beta chain-like [K06752]
  Thpo (105998355): thrombopoietin [K06854]
  Anpep (105982298): aminopeptidase N [K11140; EC 3.4.11.2]
